EMBL GEMs Mycobacterium neoaurum VKM Ac 1815D: Tyrosine, Tryptophan, and Phenylalanine Metabolism
Organism: Mycobacterium neoaurum VKM Ac 1815D
20 reactions and 23 genes.
The model file names no subsystems; reactions are grouped by the subsystem or pathway that their identifiers have in BiGG, VMH, KEGG or MetaCyc, so a group may be only a fragment of its pathway.

1. 3-deoxy-D-arabino-heptulosonate 7-phosphate synthetase (DDPA), EC 2.5.1.54
   D-Erythrose 4-phosphate + H2O + Phosphoenolpyruvate => 2-Dehydro-3-deoxy-D-arabino-heptonate 7-phosphate + Phosphate  (cytosol)
   Genes: MyAD_RS17495 [WP_019510965_1] or MyAD_RS12030 [WP_019511835_1]

2. 3-dehydroquinate synthase (DHQS), EC 4.2.3.4
   2-Dehydro-3-deoxy-D-arabino-heptonate 7-phosphate => 3-Dehydroquinate + Phosphate  (cytosol)
   Genes: aroB [WP_019513481_1]

3. 3-dehydroquinate dehydratase, irreversible (DHQTi), EC 4.2.1.10
   3-Dehydroquinate => 3-Dehydroshikimate + H2O  (cytosol)
   Genes: aroQ [WP_019514669_1]

4. Shikimate dehydrogenase (SHK3Dr), EC 1.1.1.282
   3-Dehydroshikimate + H+ + Nicotinamide adenine dinucleotide phosphate - reduced <=> Nicotinamide adenine dinucleotide phosphate + Shikimate  (cytosol)
   Genes: MyAD_RS21835 [WP_019511944_1] or WP_031601461.1

5. Shikimate kinase (SHKK), EC 2.7.1.71
   ATP + Shikimate => ADP + H+ + Shikimate 5-phosphate  (cytosol)
   Genes: WP_023985700.1

6. 3-phosphoshikimate 1-carboxyvinyltransferase (PSCVT), EC 2.5.1.19
   Phosphoenolpyruvate + Shikimate 5-phosphate <=> 5-O-(1-Carboxyvinyl)-3-phosphoshikimate + Phosphate  (cytosol)
   Genes: WP_081650113.1

7. Chorismate synthase (CHORS), EC 4.2.3.5
   5-O-(1-Carboxyvinyl)-3-phosphoshikimate => Chorismate + Phosphate  (cytosol)
   Genes: aroC [WP_023985699_1]

8. Anthranilate synthase (ANS), EC 4.1.3.27
   Chorismate + L-Glutamine => Anthranilate + L-Glutamate + H+ + Pyruvate  (cytosol)
   Genes: MyAD_RS11125 [WP_019512019_1] or WP_019512066.1

9. Anthranilate phosphoribosyltransferase (ANPRT), EC 2.4.2.18
   Anthranilate + 5-Phospho-alpha-D-ribose 1-diphosphate => Diphosphate + N-(5-Phospho-D-ribosyl)anthranilate  (cytosol)
   Genes: trpD [WP_019513629_1]

10. Phosphoribosylanthranilate isomerase (irreversible) (PRAIi), EC 5.3.1.24
   N-(5-Phospho-D-ribosyl)anthranilate => 1-(2-Carboxyphenylamino)-1-deoxy-D-ribulose 5-phosphate  (cytosol)
   Genes: priA [WP_019512076_1]

11. Indole-3-glycerol-phosphate synthase (IGPS), EC 4.1.1.48
   1-(2-Carboxyphenylamino)-1-deoxy-D-ribulose 5-phosphate + H+ => C'-(3-Indolyl)-glycerol 3-phosphate + CO2 + H2O  (cytosol)
   Genes: trpC [WP_019512064_1]

12. Tryptophan synthase (indoleglycerol phosphate) (TRPS1), EC 4.2.1.20
   C'-(3-Indolyl)-glycerol 3-phosphate + L-Serine => Glyceraldehyde 3-phosphate + H2O + L-Tryptophan  (cytosol)
   Genes: trpA [WP_019512062_1] and trpB [WP_019512063_1]

13. Tryptophan synthase (indoleglycerol phosphate) (TRPS3), EC 4.2.1.20
   C'-(3-Indolyl)-glycerol 3-phosphate => Glyceraldehyde 3-phosphate + Indole  (cytosol)
   Genes: trpA [WP_019512062_1] and trpB [WP_019512063_1]

14. Tryptophan synthase (indole) (TRPS2), EC 4.2.1.20
   Indole + L-Serine => H2O + L-Tryptophan  (cytosol)
   Genes: trpA [WP_019512062_1] and trpB [WP_019512063_1]

15. Phenylalanine transaminase (PHETA1), EC 2.6.1.9
   2-Oxoglutarate + L-Phenylalanine <=> L-Glutamate + Phenylpyruvate  (cytosol)
   Genes: MyAD_RS12620 [WP_019513475_1] or yczR [WP_023985548_1] or dapC [WP_031601638_1]

16. Tyrosine transaminase (TYRTA), EC 2.6.1.1, 2.6.1.5, 2.6.1.57
   2-Oxoglutarate + L-Tyrosine <=> 3-(4-Hydroxyphenyl)pyruvate + L-Glutamate  (cytosol)
   Genes: yczR [WP_023985548_1] or dapC [WP_031601638_1]

17. Chorismate mutase (CHORM), EC 5.4.99.5
   Chorismate => Prephenate  (cytosol)
   Genes: MyAD_RS09685 [WP_019514487_1]

18. Prephenate dehydrogenase (PPND), EC 1.3.1.12
   Nicotinamide adenine dinucleotide + Prephenate => 3-(4-Hydroxyphenyl)pyruvate + CO2 + Nicotinamide adenine dinucleotide - reduced  (cytosol)
   Genes: MyAD_RS00145 [WP_023984984_1]

19. Prephenate dehydratase (PPNDH), EC 4.2.1.91
   H+ + Prephenate => CO2 + H2O + Phenylpyruvate  (cytosol)
   Genes: pheA [WP_019512425_1]

20. Indole 3 pyruvate decarboxylase (INDPYRD), EC 4.1.1.74
   H+ + Indolepyruvate <=> CO2 + Indole 3 acetaldehyde  (cytosol)
   Genes: MyAD_RS00945 [WP_019514316_1]

Genes: trpD, MyAD_RS11125, WP_019512066.1, MyAD_RS09685, aroC, MyAD_RS17495, MyAD_RS12030, aroB, aroQ, trpC, MyAD_RS00945, MyAD_RS12620, yczR, dapC, MyAD_RS00145, pheA, priA, WP_081650113.1, MyAD_RS21835, WP_031601461.1, WP_023985700.1, trpA, trpB